Menaquinone biosynthesis in Plesiomonas shigelloides 302-73

Class: Quinol/quinone metabolism. Proteins placed by automatic annotation (unreviewed entries).

Sub-pathway: menaquinol from 1,4-dihydroxy-2-naphthoate
Step 1 of 2: 1,4-dihydroxy-2-naphthoate polyprenyltransferase (EC 2.5.1.74). Genes: menA (PLESHI_16422, R8ALT9)
  an all-trans-polyprenyl diphosphate + 1,4-dihydroxy-2-naphthoate + H(+) = a 2-demethylmenaquinol + CO2 + diphosphate [RHEA:26478]
Step 2 of 2: demethylmenaquinone methyltransferase (EC 2.1.1.163); 2-methoxy-6-polyprenyl-1,4-benzoquinol methylase (EC 2.1.1.201). Genes: ubiE (PLESHI_07119, R8AS10)
  a 2-demethylmenaquinol + S-adenosyl-L-methionine = a menaquinol + S-adenosyl-L-homocysteine + H(+) [RHEA:42640]
  a 2-methoxy-6-(all-trans-polyprenyl)benzene-1,4-diol + S-adenosyl-L-methionine = a 5-methoxy-2-methyl-3-(all-trans-polyprenyl)benzene-1,4-diol + S-adenosyl-L-homocysteine + H(+) [RHEA:28286]

Not placed at a step:
Member: o-succinylbenzoate synthase (EC 4.2.1.113). Genes: menC (PLESHI_12230, R8AP52)
  (1R,6R)-6-hydroxy-2-succinyl-cyclohexa-2,4-diene-1-carboxylate = 2-succinylbenzoate + H2O [RHEA:10196]
Member: isochorismate synthase (EC 5.4.4.2). Genes: menF (PLESHI_12250, R8AP68)
  chorismate = isochorismate [RHEA:18985]
Member: 2-succinyl-5-enolpyruvyl-6-hydroxy-3-cyclohexene-1-carboxylic-acid synthase (EC 2.2.1.9). Genes: menD (PLESHI_12245, R8AP51)
  isochorismate + 2-oxoglutarate + H(+) = 5-enolpyruvoyl-6-hydroxy-2-succinyl-cyclohex-3-ene-1-carboxylate + CO2 [RHEA:25593]
Member: 2-succinyl-6-hydroxy-2,4-cyclohexadiene-1-carboxylate synthase (EC 4.2.99.20). Genes: menH (PLESHI_12240, R8AP60)
  5-enolpyruvoyl-6-hydroxy-2-succinyl-cyclohex-3-ene-1-carboxylate = (1R,6R)-6-hydroxy-2-succinyl-cyclohexa-2,4-diene-1-carboxylate + pyruvate [RHEA:25597]
Member: 1,4-dihydroxy-2-naphthoyl-CoA synthase (EC 4.1.3.36). Genes: menB (PLESHI_12235, R8AP50)
  2-succinylbenzoyl-CoA + H(+) = 1,4-dihydroxy-2-naphthoyl-CoA + H2O [RHEA:26562]
